Glycosphingolipid biosynthesis - ganglio series - Elaeis guineensis (African oil palm)
KEGG pathway egu00604
Organism: Elaeis guineensis (African oil palm) (Eukaryotes > Plants > Monocots > Palm family)
The steps and any description are KEGG's general ones. This genome's genes are matched to them by orthology.
Class: Metabolism > Glycan biosynthesis and metabolism

[Reactions]
- GM1 => GM2. GM1 + H2O <=> GM2 + D-Galactose (R06010, EC 3.2.1.23). Catalysed by beta-galactosidase: 105047685.
- GM2 => GM3. GM2 + H2O <=> GM3 + N-Acetyl-D-galactosamine (R06004, EC 3.2.1.52). Catalysed by hexosaminidase: 105034893, 105055403, 105057049.
